EMBL GEMs Avibacterium paragallinarum JF4211, a genome-scale metabolic model of Avibacterium paragallinarum JF4211: subsystems with one or two reactions
The model file names no subsystems; reactions are grouped by the subsystem or pathway that their identifiers have in BiGG, VMH, KEGG or MetaCyc, so a group may be only a fragment of its pathway.

1. Acetyl-CoA synthase (propionate), EC 6.2.1.17
   ATP + CoA + Propionate (n-C3:0) -> AMP + Propanoyl-CoA + Diphosphate  (cytosol)
2. (S)-Methylmalonate semialdehyde:NAD+ oxidoreductase (CoA-propanoylating), EC 1.2.1.27
   CoA + NAD+ + (S)-Methylmalonate semialdehyde -> CO2 + NADH + Propanoyl-CoA  (cytosol)
   Genes: WP_021723879.1
Subsystem: Propanoate metabolism

1. Deoxycytidine kinase, EC 2.7.1.145, 2.7.1.213, 2.7.1.74
   ATP + Deoxycytidine -> ADP + DCMP + H+  (cytosol)
Subsystem: Nucleotides and nucleic acids

1. B alanine pyruvate aminotransferase, EC 2.6.1.18
   Beta-Alanine + Pyruvate <-> L-Alanine + Malonate semialdehyde  (cytosol)
Subsystem: beta-Alanine metabolism

1. CHOLINE-SULFATASE-RXN, EC 3.1.6.6
   H2O + Choline sulfate -> Choline + H+ + Sulfate  (cytosol)
   Genes: WP_017805868.1
Subsystem: Alternate Carbon and Nitrogen source, Amines and Polyamines Metabolism

1. Adenylate kinase
   CMP + CTP <-> 2 CDP  (cytosol)
   Genes: WP_017806009.1
2. Adenylate kinase
   CTP + DCMP <-> CDP + DCDP  (cytosol)
   Genes: WP_017806009.1
Subsystem: Nucleotides

1. Dihydrodipicolinate reductase (NADH) reversible, EC 1.3.1.26
   2,3-Dihydrodipicolinate + H+ + NADH <-> NAD+ + 2,3,4,5-Tetrahydrodipicolinate  (cytosol)
Subsystem: Lysine biosynthesis

1. 3-hydroxyacyl-CoA dehydratase (3-hydroxyisobutyryl-CoA) (mitochondria), EC 4.2.1.17
   H2O + 2-Methylprop-2-enoyl-CoA -> (S)-3-Hydroxyisobutyryl-CoA  (cytosol)
Subsystem: Valine, leucine and isoleucine degradation

1. Fatty acid  CoA ligase  hexadecanoate, EC 6.2.1.3
   ATP + CoA + Hexadecanoate (n-C16:0) -> AMP + Palmitoyl-CoA (n-C16:0CoA) + Diphosphate  (cytosol)
   Genes: WP_017805345.1
Subsystem: Fatty acid activation

1. Quinon:iron(III) oxidoreductase
   2 Fe3+ [extracellular space] + Ubiquinol [cytosol] -> 2 Fe2+ [extracellular space] + 2 H+ [extracellular space] + Ubiquinone [cytosol]
Subsystem: Energy Metabolism

1. Flavodoxin reductase (NADPH)
   2 Flavodoxin semi oxidized + NADPH -> 2 Flavodoxin reduced + H+ + NADP+  (cytosol)
Subsystem: Iron uptake and metabolism

1. FRD5, EC 1.3.99.1
   Fumarate + Menaquinol 6 -> Succinate + Menaquinone 6  (cytosol)
Subsystem: TCA cycle

1. Glutamine synthetase, EC 6.3.1.2
   ATP + L-Glutamate + Ammonium -> ADP + L-Glutamine + H+ + Phosphate  (cytosol)
   Genes: WP_017806925.1
2. Glutamate synthase (NADPH), EC 1.4.1.13
   2-Oxoglutarate + L-Glutamine + H+ + NADPH -> 2 L-Glutamate + NADP+  (cytosol)
   Genes: WP_021723568.1 and WP_035695550.1
Subsystem: Glutamate metabolism

1. Glyoxalate carboligase, EC 4.1.1.47
   2 Glyoxylate + H+ -> 2-Hydroxy-3-oxopropanoate + CO2  (cytosol)
2. Glycerate kinase, EC 2.7.1.31
   ATP + (R)-Glycerate -> 3-Phospho-D-glycerate + ADP + H+  (cytosol)
   Genes: WP_021724430.1
Subsystem: Glyoxylate Metabolism

1. Glycolate oxidase, EC 1.1.3.15
   Glycolate + O2 -> Glyoxylate + Hydrogen peroxide  (cytosol)
   Genes: WP_017806415.1
2. Serine-glyoxilate aminotransferase, EC 2.6.1.45
   Glyoxylate + L-Serine <-> Glycine + Hydroxypyruvate  (cytosol)
Subsystem: Glyoxylate and dicarboxylate metabolism

1. Glyoxalase I; Ni-dependent, EC 4.4.1.5
   (R)-S-Lactoylglutathione <-> Reduced glutathione + Methylglyoxal  (cytosol)
   Genes: WP_017806198.1
Subsystem: Calvin cycle/Pentose phosphate pathway

1. HCO3 equilibration reaction, EC 4.2.1.1
   CO2 + H2O <-> H+ + Bicarbonate  (cytosol)
   Genes: can [WP_017805734_1] (can also be spontaneous)
Subsystem: Butanoate metabolism

1. Histidinol phosphate transaminase, EC 2.6.1.9
   L-Glutamate + 3-(Imidazol-4-yl)-2-oxopropyl phosphate -> 2-Oxoglutarate + H+ + L-Histidinol phosphate  (cytosol)
   Genes: WP_017806000.1
2. O succinylhomoserine lyase  methanethiol, EC 4.2.99.9
   O-Succinyl-L-homoserine + Methanethiol -> H+ + L-Methionine + Succinate  (cytosol)
   Genes: WP_035695657.1
Subsystem: Amino acids and related molecules

1. Isobutyryl-CoA mutase, EC 5.4.99.13
   Butanoyl-CoA <-> Isobutyryl-CoA  (cytosol)
2. Inositol 2-dehydrogenase, EC 1.1.1.18
   Myo-Inositol + NAD+ -> H+ + NADH + 2-Inosose  (cytosol)
   Genes: WP_017805175.1
Subsystem: Central Metabolism

1. Inositol catabolic reactions  lumped
   ATP + 2-Inosose -> ADP + Dihydroxyacetone phosphate + 2 H+ + Malonate semialdehyde  (cytosol)
Subsystem: Carbohydrates and related molecules

1. 5-Methylcytosine aminohydrolase, EC 3.5.4.1
   H+ + H2O + 5-Methylcytosine <-> Ammonium + Thymine  (cytosol)
   Genes: WP_046098880.1
Subsystem: Nucleotide Metabolism

1. 2C-methyl-D-erythritol 2,4 cyclodiphosphate dehydratase
   2-C-methyl-D-erythritol 2,4-cyclodiphosphate + H+ -> 1-hydroxy-2-methyl-2-(E)-butenyl 4-diphosphate + H2O  (cytosol)
   Genes: WP_017805292.1
Subsystem: Polyprenyl Metabolism

1. Myo Inositol 1 phosphate synthase, EC 5.5.1.4
   D-Glucose 6-phosphate -> 1D-myo-Inositol 1-phosphate  (cytosol)
Subsystem: Inositol phosphate metabolism

1. Methylmalonate-semialdehyde dehydrogenase (propanol), EC 1.2.1.87
   CoA + NAD+ + Propanal <-> H+ + NADH + Propanoyl-CoA  (cytosol)
Subsystem: 1 2 Propanediol Catabolism

1. Methylmalonate-semialdehyde dehydrogenase (malonic semialdehyde), EC 1.2.1.27
   CoA + Malonate semialdehyde + NAD+ -> Acetyl-CoA + CO2 + NADH  (cytosol)
   Genes: WP_021723879.1
Subsystem: Inositol Metabolism

1. Metanesulfonate reductase  NADPH2, EC 1.8.2.2
   3 H2O + 3 NADP+ + Methanethiol <-> 4 H+ + Methanesulfonate + 3 NADPH  (cytosol)
2. Thiosulfate Reductase, EC 2.8.1.3
   2 Reduced glutathione + Thiosulfate <-> Oxidized glutathione + Hydrogen sulfide + Sulfite  (cytosol)
Subsystem: Sulfur metabolism

1. NADPHQR
   H+ + NADPH + Menaquinone 6 -> NADP+ + Menaquinol 6  (cytosol)
   Genes: WP_017806681.1
Subsystem: Respiratory chain

1. Ammomnium proton dissociation
   H+ + Ammonia <-> Ammonium  (cytosol)
   Genes: none (spontaneous)
Subsystem: Other

1. Nucleoside-triphosphatase (ATP), EC 3.6.4.9
   ATP + H2O -> ADP + H+ + Phosphate  (cytosol)
   Genes: WP_017805155.1 or WP_017807275.1 or WP_035660357.1
2. ATP maintenance requirement, EC 3.6.1.15, 3.6.1.3, 3.6.1.5
   ATP + H2O -> ADP + H+ + Phosphate  (cytosol)
   Genes: none (spontaneous)
Subsystem: Biomass and maintenance functions

1. NTRARz
   Nitrate + Reduced thioredoxin -> H2O + Nitrite + Oxidized thioredoxin  (cytosol)
   Genes: WP_017806229.1
Subsystem: Nitrite metabolism

1. 3-phenylpropionate transport via proton symport, reversible
   H+ [extracellular space] + Phenylpropanoate [extracellular space] <-> H+ [cytosol] + Phenylpropanoate [cytosol]
   Genes: WP_017805986.1
Subsystem: Putative Transporters

1. Pyridoxine oxidase, EC 1.4.3.5
   O2 + Pyridoxine -> Hydrogen peroxide + Pyridoxal  (cytosol)
   Genes: pdxH [WP_017807543_1]
Subsystem: Vitamin B6 metabolism

1. Pyridoxal oxidase, EC 1.4.3.5
   2 Hydrogen peroxide + Pyridoxamine -> 2 H2O + Ammonium + 0.5 O2 + Pyridoxal  (cytosol)
   Genes: pdxH [WP_017807543_1]
Subsystem: Pyridoxine Metabolism

1. Raffinose hydrolyzing enzyme, EC 3.2.1.26
   H2O + Raffinose -> D-Fructose + Melibiose  (cytosol)
   Genes: WP_017805874.1
Subsystem: Raffinose Metabolism

1. Raffinose hydrolase, EC 3.2.1.26
   H2O + Raffinose -> D-Fructose + Melibiose  (periplasm)
Subsystem: Alternate Carbon source

1. D sorbitol dehydrogenase  D fructose producing, EC 1.1.1.15
   NAD+ + D-Sorbitol -> D-Fructose + H+ + NADH  (cytosol)
   Genes: WP_017805215.1
Subsystem: Fructose and mannose metabolism

1. D sorbitol transport in via proton symport
   H+ [extracellular space] + D-Sorbitol [extracellular space] -> H+ [cytosol] + D-Sorbitol [cytosol]
Subsystem: Secondary transporters

1. Sucrose phosphate synthase, EC 2.4.1.14
   D-Fructose 6-phosphate + UDPglucose -> H+ + Sucrose 6-phosphate + UDP  (cytosol)
Subsystem: Glycogen and sucrose metabolism

1. Succinyl-coA reductase (NADPH), EC 1.2.1.76
   H+ + NADPH + Succinyl-CoA <-> CoA + NADP+ + Succinic semialdehyde  (cytosol)
   Genes: WP_021724311.1
Subsystem: Oxidoreduction of electron transfer metabolites

1. Succinate transport via ABC system
   ATP [cytosol] + H2O [cytosol] + Succinate [extracellular space] -> ADP [cytosol] + H+ [cytosol] + Phosphate [cytosol] + Succinate [cytosol]
   Genes: WP_017806295.1
Subsystem: SUCC transport

1. Succinate:fumarate antiporter
   Succinate [cytosol] + Fumarate [extracellular space] <-> Fumarate [cytosol] + Succinate [extracellular space]
   Genes: WP_017805594.1 or WP_017806334.1
Subsystem: FUM transport

1. Hydrogen peroxide reductase (thioredoxin), EC 1.11.1.16
   Hydrogen peroxide + Reduced thioredoxin -> 2 H2O + Oxidized thioredoxin  (cytosol)
   Genes: (WP_017805006.1 and WP_081603159.1) or (HBL79_RS05680 [WP_017806150_1] and WP_081603159.1)
Subsystem: Cofactor and Prosthetic Group Metabolism

1. L-allo-Threonine Aldolase, EC 4.1.2.5
   L-Allo-threonine -> Acetaldehyde + Glycine  (cytosol)
   Genes: WP_017806992.1
2. Threonine aldolase, EC 4.1.2.5
   L-Threonine -> Acetaldehyde + Glycine  (cytosol)
   Genes: WP_017806992.1
Subsystem: Glycine, serine, alanine, and threonine metabolism

1. Thiaminase, EC 3.5.99.2
   H2O + Thiamin -> 4-Amino-5-hydroxymethyl-2-methylpyrimidine + 4-Methyl-5-(2-hydroxyethyl)-thiazole + H+  (cytosol)
   Genes: WP_017805927.1
Subsystem: Thiamine metabolism

1. UDP-N-acetyl-D-glucosamine 2-epimerase (Hydrolysis), EC 5.1.3.7
   H2O + UDP-N-acetyl-D-glucosamine -> N-Acetyl-D-mannosamine + H+ + UDP  (cytosol)
   Genes: neuC [WP_017805872_1]
Subsystem: Aminosugar metabolism